Glycolysis in Nyctereutes procyonoides

Class: Carbohydrate degradation. Proteins placed by automatic annotation (unreviewed entries).

Sub-pathway: D-glyceraldehyde 3-phosphate and glycerone phosphate from D-glucose
Step 1 of 4: hexokinase (EC 2.7.1.1); glucokinase (EC 2.7.1.2). Genes: NYPRO_LOCUS8364 (A0A811YGA4), NYPRO_LOCUS8548 (A0A811YHG7), NYPRO_LOCUS8547 (A0A811YMV2), NYPRO_LOCUS15680 (A0A811YZS0), NYPRO_LOCUS25694 (A0A811ZWP9)
  D-glucose + ATP = D-glucose 6-phosphate + ADP + H(+) [RHEA:17825]
  a D-hexose + ATP = a D-hexose 6-phosphate + ADP + H(+) [RHEA:22740]
  D-fructose + ATP = D-fructose 6-phosphate + ADP + H(+) [RHEA:16125]
Step 1 of 4: hexokinase (EC 2.7.1.1); glucokinase (EC 2.7.1.2); mannokinase (EC 2.7.1.7). Genes: NYPRO_LOCUS13277 (A0A811YV07)
  D-glucose + ATP = D-glucose 6-phosphate + ADP + H(+) [RHEA:17825]
  a D-hexose + ATP = a D-hexose 6-phosphate + ADP + H(+) [RHEA:22740]
  D-fructose + ATP = D-fructose 6-phosphate + ADP + H(+) [RHEA:16125]
  D-mannose + ATP = D-mannose 6-phosphate + ADP + H(+) [RHEA:11028]
Step 2 of 4: glucose-6-phosphate isomerase (EC 5.3.1.9). Genes: pgi (NYPRO_LOCUS4760, A0A811Y4N0), pgi (NYPRO_LOCUS15294, A0A811Z2I5), pgi (NYPRO_LOCUS25612, A0A811ZUF2)
  alpha-D-glucose 6-phosphate = beta-D-fructose 6-phosphate [RHEA:11816]
Step 3 of 4: 6-phosphofructokinase (EC 2.7.1.11). Genes: NYPRO_LOCUS5068 (A0A811Y589), NYPRO_LOCUS11799 (A0A811YNI5), NYPRO_LOCUS23585 (A0A811ZQ17), NYPRO_LOCUS26513 (A0A811ZXJ5), NYPRO_LOCUS26157 (A0A811ZXN9)
  beta-D-fructose 6-phosphate + ATP = beta-D-fructose 1,6-bisphosphate + ADP + H(+) [RHEA:16109]
Step 4 of 4: fructose-bisphosphate aldolase (EC 4.1.2.13). Genes: NYPRO_LOCUS24403 (A0A811ZS01), NYPRO_LOCUS24469 (A0A811ZSS7)
  beta-D-fructose 1,6-bisphosphate = D-glyceraldehyde 3-phosphate + dihydroxyacetone phosphate [RHEA:14729]
Step 4 of 4: fructose-bisphosphate aldolase (EC 4.1.2.13). Genes: NYPRO_LOCUS890 (A0A811XXJ4), NYPRO_LOCUS16515 (A0A811Z102), NYPRO_LOCUS18461 (A0A811ZAD3), NYPRO_LOCUS20313 (A0A811ZFV9)
  beta-D-fructose 1,6-bisphosphate = D-glyceraldehyde 3-phosphate + dihydroxyacetone phosphate [RHEA:14729]
  beta-D-fructose 1-phosphate = D-glyceraldehyde + dihydroxyacetone phosphate [RHEA:30851]

Sub-pathway: D-glyceraldehyde 3-phosphate from glycerone phosphate
Step 1 of 1: triose-phosphate isomerase (EC 5.3.1.1); methylglyoxal synthase (EC 4.2.3.3). Genes: NYPRO_LOCUS3245 (A0A811XY85)
  D-glyceraldehyde 3-phosphate = dihydroxyacetone phosphate [RHEA:18585]
  dihydroxyacetone phosphate = methylglyoxal + phosphate [RHEA:17937]

Sub-pathway: pyruvate from D-glyceraldehyde 3-phosphate
Step 1 of 5: glyceraldehyde-3-phosphate dehydrogenase (phosphorylating) (EC 1.2.1.12); glyceraldehyde-3-phosphate dehydrogenase (NAD(P)(+)) (phosphorylating) (EC 1.2.1.59). Genes: NYPRO_LOCUS25576 (A0A811ZV51)
  D-glyceraldehyde 3-phosphate + phosphate + NAD(+) = (2R)-3-phospho-glyceroyl phosphate + NADH + H(+) [RHEA:10300]
Step 1 of 5: glyceraldehyde-3-phosphate dehydrogenase (phosphorylating) (EC 1.2.1.12); glyceraldehyde-3-phosphate dehydrogenase (NAD(P)(+)) (phosphorylating) (EC 1.2.1.59). Genes: NYPRO_LOCUS3225 (A0A811XY62), NYPRO_LOCUS4820 (A0A811Y4U2), NYPRO_LOCUS3751 (A0A811Y5Z5), NYPRO_LOCUS6319 (A0A811Y8T8), NYPRO_LOCUS8053 (A0A811YEI4), NYPRO_LOCUS10584 (A0A811YK84), NYPRO_LOCUS7837 (A0A811YKR7), NYPRO_LOCUS13790 (A0A811YUB5), NYPRO_LOCUS18038 (A0A811Z955), NYPRO_LOCUS24554 (A0A811ZTD5), NYPRO_LOCUS26159 (A0A811ZXM2)
  D-glyceraldehyde 3-phosphate + phosphate + NAD(+) = (2R)-3-phospho-glyceroyl phosphate + NADH + H(+) [RHEA:10300]
  S-nitroso-L-cysteinyl-[GAPDH] + L-cysteinyl-[protein] = L-cysteinyl-[GAPDH] + S-nitroso-L-cysteinyl-[protein] [RHEA:66684]
Step 2 of 5: phosphoglycerate kinase (EC 2.7.2.3). Genes: NYPRO_LOCUS10723 (A0A811YP45)
  (2R)-3-phosphoglycerate + ATP = (2R)-3-phospho-glyceroyl phosphate + ADP [RHEA:14801]
Step 2 of 5: phosphoglycerate kinase (EC 2.7.2.3); non-specific serine/threonine protein kinase (EC 2.7.11.1). Genes: NYPRO_LOCUS37 (A0A811XQ69), NYPRO_LOCUS11479 (A0A811YML0), NYPRO_LOCUS17760 (A0A811Z5G4), NYPRO_LOCUS15121 (A0A811Z642)
  (2R)-3-phosphoglycerate + ATP = (2R)-3-phospho-glyceroyl phosphate + ADP [RHEA:14801]
  L-seryl-[protein] + ATP = O-phospho-L-seryl-[protein] + ADP + H(+) [RHEA:17989]
Step 4 of 5: phosphopyruvate hydratase (EC 4.2.1.11). Genes: NYPRO_LOCUS3982 (A0A811Y2V7), NYPRO_LOCUS5863 (A0A811Y8U9), NYPRO_LOCUS7645 (A0A811YBB4), NYPRO_LOCUS11333 (A0A811YQP8), NYPRO_LOCUS14590 (A0A811YWM1), NYPRO_LOCUS19314 (A0A811ZCR0), NYPRO_LOCUS22109 (A0A811ZKT5), NYPRO_LOCUS22609 (A0A811ZM86), NYPRO_LOCUS24603 (A0A811ZSI3)
  (2R)-2-phosphoglycerate = phosphoenolpyruvate + H2O [RHEA:10164]
Step 5 of 5: pyruvate kinase (EC 2.7.1.40). Genes: NYPRO_LOCUS5490 (A0A811Y6Q9), NYPRO_LOCUS7943 (A0A811YE62), NYPRO_LOCUS7567 (A0A811YK05), NYPRO_LOCUS10914 (A0A811YL27), NYPRO_LOCUS24018 (A0A811ZSQ1)
  pyruvate + ATP = phosphoenolpyruvate + ADP + H(+) [RHEA:18157]

Not placed at a step:
Other members. Genes: NYPRO_LOCUS3248 (A0A811XZU0), NYPRO_LOCUS6234 (A0A811Y9Y7), NYPRO_LOCUS13773 (A0A811YWI7), NYPRO_LOCUS15508 (A0A811Z1X8), NYPRO_LOCUS13981 (A0A811Z360), NYPRO_LOCUS26920 (A0A812A0H5)
